Organism: Methanocalculus chunghsingensis. Proteins placed by automatic annotation (unreviewed entries).

Sub-pathway: (R)-mevalonate from acetyl-CoA
Step 3 of 3: hydroxymethylglutaryl-CoA reductase (NADPH) (EC 1.1.1.34). Genes: RJ53_09055 (A0A8J7W8E2)
  (R)-mevalonate + 2 NADP(+) + CoA = (3S)-3-hydroxy-3-methylglutaryl-CoA + 2 NADPH + 2 H(+) [RHEA:15989]

Pathway: (R)-mevalonate biosynthesis (metabolic intermediate biosynthesis) in Methanocalculus chunghsingensis.
